Pathway: Ribosome - Bartonella bacilliformis
KEGG pathway bbk03010
Organism: Bartonella bacilliformis (Prokaryotes > Bacteria > Alphaproteobacteria > Bartonella)
Derived from the reference map by orthology, which does not show that the pathway is active here.
Class: Genetic Information Processing > Translation

[Genes]
* rpsA (BARBAKC583_1305): ribosomal protein S1 [K02945]
* rpsB (BARBAKC583_0583): ribosomal protein S2 [K02967]
* rpsC1 (BARBAKC583_0672): ribosomal protein S3 [K02982]
* rpsC2 (BARBAKC583_0704): ribosomal protein S3 [K02982]
* rpsD (BARBAKC583_0826): ribosomal protein S4 [K02986]
* rpsE (BARBAKC583_0715): ribosomal protein S5 [K02988]
* rpsF (BARBAKC583_0494): ribosomal protein S6 [K02990]
* rpsG1 (BARBAKC583_0662): ribosomal protein S7 [K02992]
* rpsG2 (BARBAKC583_0694): ribosomal protein S7 [K02992]
* rpsH (BARBAKC583_0712): ribosomal protein S8 [K02994]
* rpsI (BARBAKC583_0902): ribosomal protein S9 [K02996]
* rpsJ1 (BARBAKC583_0665): ribosomal protein S10 [K02946]
* rpsJ2 (BARBAKC583_0697): ribosomal protein S10 [K02946]
* rpsK (BARBAKC583_0721): ribosomal protein S11 [K02948]
* rpsL1 (BARBAKC583_0661): ribosomal protein S12 [K02950]
* rpsL2 (BARBAKC583_0693): ribosomal protein S12 [K02950]
* rpsM (BARBAKC583_0720): ribosomal protein S13 [K02952]
* rpsN (BARBAKC583_0711): ribosomal protein S14 [K02954]
* rpsO (BARBAKC583_1257): ribosomal protein S15 [K02956]
* rpsP (BARBAKC583_0069): ribosomal protein S16 [K02959]
* rpsQ1 (BARBAKC583_0675): ribosomal protein S17 [K02961]
* rpsQ2 (BARBAKC583_0707): ribosomal protein S17 [K02961]
* rpsR (BARBAKC583_0493): ribosomal protein S18 [K02963]
* rpsS1 (BARBAKC583_0670): ribosomal protein S19 [K02965]
* rpsS2 (BARBAKC583_0702): ribosomal protein S19 [K02965]
* rpsT (BARBAKC583_1281): ribosomal protein S20 [K02968]
* rpsU (BARBAKC583_0302): ribosomal protein S21 [K02970]
* rplA (BARBAKC583_0568): ribosomal protein L1 [K02863]
* rplB1 (BARBAKC583_0669): ribosomal protein L2 [K02886]
* rplB2 (BARBAKC583_0701): ribosomal protein L2 [K02886]
* rplC1 (BARBAKC583_0666): ribosomal protein L3 [K02906]
* rplC2 (BARBAKC583_0698): ribosomal protein L3 [K02906]
* rplD1 (BARBAKC583_0667): ribosomal protein L4 [K02926]
* rplD2 (BARBAKC583_0699): ribosomal protein L4 [K02926]
* rplE2 (BARBAKC583_0710): ribosomal protein L5 [K02931]
* rplE1 (BARBAKC583_0678): ribosomal protein L5 [K02931]
* rplF (BARBAKC583_0713): ribosomal protein L6 [K02933]
* rplL (BARBAKC583_0570): ribosomal protein L7/L12 [K02935]
* rplI (BARBAKC583_0491): ribosomal protein L9 [K02939]
* rplJ (BARBAKC583_0569): ribosomal protein L10 [K02864]
* rplK (BARBAKC583_0567): ribosomal protein L11 [K02867]
* rplM (BARBAKC583_0901): ribosomal protein L13 [K02871]
* rplN1 (BARBAKC583_0676): ribosomal protein L14 [K02874]
* rplN2 (BARBAKC583_0708): ribosomal protein L14 [K02874]
* rplO (BARBAKC583_0717): ribosomal protein L15 [K02876]
* rplP1 (BARBAKC583_0673): ribosomal protein L16 [K02878]
* rplP2 (BARBAKC583_0705): ribosomal protein L16 [K02878]
* rplQ (BARBAKC583_0723): ribosomal protein L17 [K02879]
* rplR (BARBAKC583_0714): ribosomal protein L18 [K02881]
* rplS (BARBAKC583_0087): ribosomal protein L19 [K02884]
* rplT (BARBAKC583_1314): ribosomal protein L20 [K02887]
* rplU (BARBAKC583_0309): ribosomal protein L21 [K02888]
* rplV1 (BARBAKC583_0671): ribosomal protein L22 [K02890]
* rplV2 (BARBAKC583_0703): ribosomal protein L22 [K02890]
* rplW1 (BARBAKC583_0668): ribosomal protein L23 [K02892]
* rplW2 (BARBAKC583_0700): ribosomal protein L23 [K02892]
* rplX1 (BARBAKC583_0677): ribosomal protein L24 [K02895]
* rplX2 (BARBAKC583_0709): ribosomal protein L24 [K02895]
* BARBAKC583_0999: ribosomal protein L25, Ctc-form [K02897]
* rpmA (BARBAKC583_0310): ribosomal protein L27 [K02899]
* rpmB (BARBAKC583_0077): ribosomal protein L28 [K02902]
* rpmC1 (BARBAKC583_0674): ribosomal protein L29 [K02904]
* rpmC2 (BARBAKC583_0706): ribosomal protein L29 [K02904]
* rpmD (BARBAKC583_0716): ribosomal protein L30 [K02907]
* rpmE (BARBAKC583_0161): ribosomal protein L31 [K02909]
* rpmF (BARBAKC583_0122): ribosomal protein L32 [K02911]
* rpmG (BARBAKC583_0847): ribosomal protein L33 [K02913]
* rpmH (BARBAKC583_1046): ribosomal protein L34 [K02914]
* rpmI (BARBAKC583_1315): ribosomal protein L35 [K02916]
* rpmJ (BARBAKC583_0205): ribosomal protein L36 [K02919]
* rrsB (BARBAKC583_0258): 16S ribosomal RNA [K01977]
* rrsA (BARBAKC583_1086): 16S ribosomal RNA [K01977]
* rrlB (BARBAKC583_0261): 23S ribosomal RNA [K01980]
* rrlA (BARBAKC583_1083): 23S ribosomal RNA [K01980]
* rrfB (BARBAKC583_0262): 5S ribosomal RNA [K01985]
* rrfA (BARBAKC583_1082): 5S ribosomal RNA [K01985]
